A KEGG organism pathway
Organism: Equus przewalskii (Przewalski's horse) (Eukaryotes > Animals > Mammals > Perissodactyla)
Projected from a reference pathway through KEGG orthologs, so not all of it need apply to this organism.

Interactions and regulation (reference wiring, genes placed by orthology):
Key: -> activation, -| inhibition, => induced expression, =| repressed expression, --- binding, -+- dissociation, ..> indirect effect, -/- lost interaction, ... state change.
ITPR1/ITPR3 is linked to NOS1 and CALML5 group (CALML5, CALML3, CALM1, CALM2, CALML4, CALM3, CALML6) via Calcium cation
CALML5 group -> CAMK2G group (CAMK2G, CAMK2D, CAMK2A, CAMK2B)
CAMK2G group -> NOS1 (phosphorylation)
CAMK2G group -> MAPK3/MAPK1 (indirect effect)
NOS1 is linked to MAPK3/MAPK1 via Nitric oxide
NOS1 --- CUNH1orf226
MAPK3/MAPK1 -> RPS6KA5 (phosphorylation)
RPS6KA5 -> CREB1 (phosphorylation)
CREB1 => PER1/PER2/PER3; FOS
RYR1/RYR2/RYR3 is linked to NOS1 and CALML5 group via Calcium cation
GNAI1 group (GNAI1, GNAI3, GNAI2, GNAO1, GNB1, GNB2, GNB3, GNB4, GNB5, GNG2, GNG3, GNG4, GNG5, GNG8, GNG11, GNG12, GNG14, GNG13, GNGT1, GNGT2) -> MAPK3/MAPK1 (indirect effect)
L-Glutamate is linked to GRIA1 group (GRIA1, GRIA2, GRIA3, GRIA4) and GRIN1 group (GRIN1, GRIN2A, GRIN2B, GRIN2C, GRIN2D) (relation type not given)
GRIN1 group is linked to NOS1 and CALML5 group via Calcium cation
GRIN1 group -> CACNA1G/CACNA1I (indirect effect)
CACNA1G/CACNA1I is linked to NOS1 and CALML5 group via Calcium cation
GRIA1 group -> GRIN1 group (indirect effect)
GRIN1 group -> CACNA1D (indirect effect)
CACNA1D is linked to CALML5 group and NOS1 via Calcium cation
NOS1 is linked to GUCY1A2 group (GUCY1A2, GUCY1A1, GUCY1B1, 103551994 [GUCY1B]) via Nitric oxide
GUCY1A2 group is linked to PRKG2 via 3',5'-Cyclic GMP
PRKG2 -> CREB1 (indirect effect)
ADCYAP1 -> ADCYAP1R1
ADCYAP1R1 -> GNB1 group (GNB1, GNB2, GNB3, GNB4, GNB5, GNG2, GNG3, GNG4, GNG5, GNG8, GNG11, GNG12, GNG14, GNG13, GNGT1, GNGT2, 103565402 [GNAS], 103547036 [GNAS])
GNB1 group -> ADCY1 group (ADCY1, ADCY2, ADCY3, ADCY4, ADCY5, ADCY6, ADCY7, ADCY8, ADCY9, ADCY10, 103565019 [ADCY8], 103555495 [ADCY10])
ADCY1 group is linked to PRKACB/PRKACA via 3',5'-Cyclic AMP
PRKACB/PRKACA -> CREB1 (phosphorylation)
PRKACB/PRKACA -> RPS6KA5 (indirect effect)
ADCYAP1R1 -> 103565402 [GNAS]/103547036 [GNAS]
103565402 [GNAS]/103547036 [GNAS] -> ADCY1 group
103565402 [GNAS]/103547036 [GNAS] -+- GNB2 group (GNB1, GNB2, GNB3, GNB4, GNB5, GNG2, GNG3, GNG4, GNG5, GNG8, GNG11, GNG12, GNG14, GNG13, GNGT1, GNGT2)
GNB2 group -> MAPK3/MAPK1 (indirect effect)
Melatonin is linked to MTNR1B and MTNR1A (relation type not given)
MTNR1B -> GNAI3 group (GNAI1, GNAI3, GNAI2, GNB1, GNB2, GNB3, GNB4, GNB5, GNG2, GNG3, GNG4, GNG5, GNG8, GNG11, GNG12, GNG14, GNG13, GNGT1, GNGT2); GNAQ group (GNAQ, GNB1, GNB2, GNB3, GNB4, GNB5, GNG2, GNG3, GNG4, GNG5, GNG8, GNG11, GNG12, GNG14, GNG13, GNGT1, GNGT2)
GNAI3 group -| ADCY1 group
GNAQ group -> PLCB1 group (PLCB1, PLCB4, PLCB2, PLCB3)
PLCB1 group is linked to PRKCB/PRKCG via Diacylglycerol
MTNR1A -> GNAI3 group
GNAI3 group -> KCNJ3 group (KCNJ3, KCNJ6, KCNJ9, KCNJ5)

Genes:
GRIN1 (103563588): glutamate ionotropic receptor NMDA type subunit 1 [K05208]
GRIN2A (103555146): glutamate ionotropic receptor NMDA type subunit 2A [K05209]
GRIN2B (103549904): glutamate ionotropic receptor NMDA type subunit 2B [K05210]
GRIN2C (103546604): glutamate ionotropic receptor NMDA type subunit 2C [K05211]
GRIN2D (103541380): glutamate ionotropic receptor NMDA type subunit 2D [K05212]
CALML5 (103548885): calmodulin like 5 [K02183]
CALML3 (103548886): calmodulin like 3 [K02183]
CALM1 (103549905): calmodulin 1 [K02183]
CALM2 (103558105): calmodulin 2 [K02183]
CALML4 (103564053): calmodulin-like protein 4 [K02183]
CALM3 (103544963): calmodulin-alpha-like [K02183]
CALML6 (103567415): calmodulin like 6 [K02183]
CAMK2G (103549465): calcium/calmodulin dependent protein kinase II gamma [K04515; EC 2.7.11.17]
CAMK2D (103549616): calcium/calmodulin dependent protein kinase II delta [K04515; EC 2.7.11.17]
CAMK2A (103549121): calcium/calmodulin dependent protein kinase II alpha [K04515; EC 2.7.11.17]
CAMK2B (103554952): calcium/calmodulin dependent protein kinase II beta [K04515; EC 2.7.11.17]
NOS1 (103547950): nitric oxide synthase 1 [K13240; EC 1.14.13.39]
MAPK3 (103547261): mitogen-activated protein kinase 3 [K04371; EC 2.7.11.24]
MAPK1 (103562408): mitogen-activated protein kinase 1 [K04371; EC 2.7.11.24]
RPS6KA5 (103558014): ribosomal protein S6 kinase A5 [K04445; EC 2.7.11.1]
CREB1 (103548908): cAMP responsive element binding protein 1 [K05870]
ITPR1 (103550297): inositol 1,4,5-trisphosphate receptor type 1 [K04958]
ITPR3 (103564724): inositol 1,4,5-trisphosphate receptor type 3 [K04960]
RYR1 (103541052): ryanodine receptor 1 [K04961]
RYR2 (103554178): ryanodine receptor 2 [K04962]
RYR3 (103548546): ryanodine receptor 3 [K04963]
CUNH1orf226 (103561275): carboxyl-terminal PDZ ligand of neuronal nitric oxide synthase protein-like [K16513]
GNAI1 (103552141): guanine nucleotide-binding protein G(i) subunit alpha-1-like [K04630]
GNAI3 (103553052): G protein subunit alpha i3 [K04630]
GNAI2 (103557343): G protein subunit alpha i2 [K04630]
GNAO1 (103555391): G protein subunit alpha o1 [K04534]
GNB1 (103567413): G protein subunit beta 1 [K04536]
GNB2 (103555641): G protein subunit beta 2 [K04537]
GNB3 (103547020): G protein subunit beta 3 [K07825]
GNB4 (103551737): G protein subunit beta 4 [K04538]
GNB5 (103548465): G protein subunit beta 5 [K04539]
GNG2 (103543306): guanine nucleotide-binding protein G(I)/G(S)/G(O) subunit gamma-2 [K07826]
GNG3 (103558941): G protein subunit gamma 3 [K04540]
GNG4 (103547680): G protein subunit gamma 4 [K04541]
GNG5 (103557283): G protein subunit gamma 5 [K04542]
GNG8 (103542500): G protein subunit gamma 8 [K04544]
GNG11 (103542169): G protein subunit gamma 11 [K04546]
GNG12 (103564847): G protein subunit gamma 12 [K04347]
GNG14 (103542772): guanine nucleotide-binding protein G(I)/G(S)/G(O) subunit gamma-7 [K04347]
GNG13 (103565302): G protein subunit gamma 13 [K04547]
GNGT1 (103568001): G protein subunit gamma transducin 1 [K04548]
GNGT2 (103551067): G protein subunit gamma transducin 2 [K04549]
GRIA1 (103549680): glutamate ionotropic receptor AMPA type subunit 1 [K05197]
GRIA2 (103547313): glutamate ionotropic receptor AMPA type subunit 2 [K05198]
GRIA3 (103557390): glutamate ionotropic receptor AMPA type subunit 3 [K05199]
GRIA4 (103540802): glutamate ionotropic receptor AMPA type subunit 4 [K05200]
CACNA1G (103549566): calcium voltage-gated channel subunit alpha1 G [K04854]
CACNA1I (103565287): calcium voltage-gated channel subunit alpha1 I [K04856]
ADCYAP1 (103563075): adenylate cyclase activating polypeptide 1 [K05262]
ADCYAP1R1 (103559362): ADCYAP receptor type I [K04587]
103565402: guanine nucleotide-binding protein G(s) subunit alpha [K04632]
103547036: neuroendocrine secretory protein 55 [K04632]
ADCY1 (103550430): adenylate cyclase 1 [K08041; EC 4.6.1.1]
ADCY2 (103562505): adenylate cyclase type 2-like [K08042; EC 4.6.1.1]
ADCY3 (103547823): adenylate cyclase 3 [K08043; EC 4.6.1.1]
ADCY4 (103561050): adenylate cyclase 4 [K08044; EC 4.6.1.1]
ADCY5 (103563830): adenylate cyclase 5 [K08045; EC 4.6.1.1]
ADCY6 (103563634): adenylate cyclase 6 [K08046; EC 4.6.1.1]
ADCY7 (103556685): adenylate cyclase 7 [K08047; EC 4.6.1.1]
103565019: adenylate cyclase type 8-like [K08048; EC 4.6.1.1]
ADCY8 (103567623): adenylate cyclase 8 [K08048; EC 4.6.1.1]
ADCY9 (103553014): adenylate cyclase 9 [K08049; EC 4.6.1.1]
ADCY10 (103551549): adenylate cyclase 10, soluble [K11265; EC 4.6.1.1]
103555495: adenylate cyclase type 10-like [K11265; EC 4.6.1.1]
PRKACB (103557289): protein kinase cAMP-activated catalytic subunit beta [K04345; EC 2.7.11.11]
PRKACA (103565953): protein kinase cAMP-activated catalytic subunit alpha [K04345; EC 2.7.11.11]
GUCY1A2 (103563826): guanylate cyclase soluble subunit alpha-2 [K12318; EC 4.6.1.2]
GUCY1A1 (103562610): guanylate cyclase 1 soluble subunit alpha [K12318; EC 4.6.1.2]
103551994: guanylate cyclase soluble subunit beta-2-like [K12319; EC 4.6.1.2]
GUCY1B1 (103562608): guanylate cyclase 1 soluble subunit beta [K12319; EC 4.6.1.2]
PRKG2 (103549039): protein kinase, cGMP-dependent, type II [K19477; EC 2.7.11.12]
CACNA1D (103560754): voltage-dependent L-type calcium channel subunit alpha-1D [K04851]
MTNR1B (103548037): melatonin receptor 1B [K04286]
MTNR1A (103549958): melatonin receptor 1A [K04285]
GNAQ (103553450): G protein subunit alpha q [K04634]
PLCB1 (103562440): phospholipase [K05858; EC 3.1.4.11]
PLCB4 (103559733): phospholipase [K05858; EC 3.1.4.11]
PLCB2 (103561633): phospholipase [K05858; EC 3.1.4.11]
PLCB3 (103542193): phospholipase [K05858; EC 3.1.4.11]
PRKCB (103558165): protein kinase [K19662; EC 2.7.11.13]
PRKCG (103556196): protein kinase [K19663; EC 2.7.11.13]
KCNJ3 (103555321): potassium voltage-gated channel subfamily J member 3 [K04997]
KCNJ5 (103551404): potassium voltage-gated channel subfamily J member 5 [K04999]
KCNJ6 (103564035): potassium voltage-gated channel subfamily J member 6 [K05000]
KCNJ9 (103551152): potassium voltage-gated channel subfamily J member 9 [K05002]
PER1 (103564278): period circadian clock 1 [K21944]
PER2 (103559632): period circadian clock 2 [K02633]
PER3 (103549573): period circadian clock 3 [K21945]
FOS (103548618): Fos proto-oncogene, AP-1 transcription factor subunit [K04379]

Compounds on the reference map, across all species:
L-Glutamate; Calcium cation; Diacylglycerol; Potassium cation; Nitric oxide; 3',5'-Cyclic AMP; 3',5'-Cyclic GMP; Sodium cation; Melatonin

Name of this pathway: Circadian entrainment - Equus przewalskii (Przewalski's horse)
KEGG pathway epz04713
Class: Organismal Systems > Environmental adaptation

Circadian entrainment is a fundamental property by which the period of the internal biological clock is entrained by recurring exogenous signals, such that the organism's endocrine and behavioral rhythms are synchronized to environmental cues. In mammals, a master clock is located in the suprachiasmatic nuclei (SCN) of the hypothalamus and may synchronize circadian oscillators in peripheral tissues. Light signal is the dominant synchronizer for master SCN clock. Downstream from the retina, glutamate and PACAP are released and trigger the activation of signal transduction cascades, including CamKII and nNOS activity, cAMP- and cGMP-dependent protein kinases, and mitogen-activated protein kinase (MAPK). Of non-photic entrainment, important phase shifting capabilities have been found for melatonin, which inhibits light-induced phase shifts through inhibition of adenylate cyclase (AC). Multiple entrainment pathways converge into CREB regulation. In turn, phosphorylated CREB activates clock gene expression.

Related pathways:
MAPK signaling pathway; Circadian rhythm
